MapMan bin: Photosynthesis > photophosphorylation > photosystem II > repair and reassembly cycle > protease (FtsH1/5)
Species: Salvia bowleyana
Database: MapMan bin assignment (PLAZA 5.0)
Identifier: 1.1.1.4.1
Parent bin: Photosynthesis > photophosphorylation > photosystem II > repair and reassembly cycle

Genes assigned to this bin (1):
- SalBow6G6652
